Organism: Neorhizobium alkalisoli. Proteins placed by automatic annotation (unreviewed entries).

Sub-pathway: 5-aminolevulinate from glycine
Step 1 of 1: 5-aminolevulinate synthase (EC 2.3.1.37). Genes: FHW37_106267 (A0A561QIY5)
  succinyl-CoA + glycine + H(+) = 5-aminolevulinate + CO2 + CoA [RHEA:12921]

Sub-pathway: coproporphyrinogen-III from 5-aminolevulinate
Step 1 of 4: porphobilinogen synthase (EC 4.2.1.24). Genes: FHW37_102378 (A0A561R298)
  2 5-aminolevulinate = porphobilinogen + 2 H2O + H(+) [RHEA:24064]
Step 2 of 4: hydroxymethylbilane synthase (EC 2.5.1.61). Genes: hemC (FHW37_106212, A0A561QIP7)
  4 porphobilinogen + H2O = hydroxymethylbilane + 4 NH4(+) [RHEA:13185]
Step 3 of 4: uroporphyrinogen-III synthase (EC 4.2.1.75). Genes: FHW37_106211 (A0A561QIS1)
  hydroxymethylbilane = uroporphyrinogen III + H2O [RHEA:18965]
Step 4 of 4: uroporphyrinogen decarboxylase (EC 4.1.1.37). Genes: hemE (FHW37_11366, A0A561Q8F5)
  uroporphyrinogen III + 4 H(+) = coproporphyrinogen III + 4 CO2 [RHEA:19865]

Sub-pathway: protoporphyrinogen-IX from coproporphyrinogen-III (AdoMet route)
Step 1 of 1: coproporphyrinogen dehydrogenase (EC 1.3.98.3). Genes: FHW37_10175 (A0A561R6N1)
  coproporphyrinogen III + 2 S-adenosyl-L-methionine = protoporphyrinogen IX + 2 5'-deoxyadenosine + 2 L-methionine + 2 CO2 [RHEA:15425]

Sub-pathway: protoporphyrinogen-IX from coproporphyrinogen-III (O2 route)
Step 1 of 1: coproporphyrinogen oxidase (EC 1.3.3.3). Genes: hemF (FHW37_103455, A0A561QW59)
  coproporphyrinogen III + O2 + 2 H(+) = protoporphyrinogen IX + 2 CO2 + 2 H2O [RHEA:18257]

Sub-pathway: protoporphyrin-IX from protoporphyrinogen-IX
Step 1 of 1. Genes: FHW37_11365 (A0A561Q8E2), FHW37_107118 (A0A561QHD0)
  protoporphyrinogen IX + 3 A = protoporphyrin IX + 3 AH2 [RHEA:62000]

Pathway: protoporphyrin-IX biosynthesis (porphyrin-containing compound metabolism) in Neorhizobium alkalisoli.
